CAMKK2: predicted functional interactions
Reactome functional interaction network. Organism: Homo sapiens.

- CAMKK2 has a predicted functional interaction (classifier score) with PRKACA (0.91), SGK1 (0.89).